Organism: Sus scrofa

Receptors in cell-cell communication lists:
- ITGA4: listed by ConnectomeDB2025; inferred from the human pair; PMID 17274987
- ITGB1 (Integrin beta-1): listed by ConnectomeDB2025; inferred from the human pair; PMID 17274987

Ligand: CD14